MapMan bin: Protein homeostasis > ubiquitin-proteasome system > N-degron pathways > Arg/N-degron pathway > Arg/N-recognin activities > type-II-residues E3 ubiquitin ligase (PRT1)
Species: Lolium perenne
Database: MapMan bin assignment (PLAZA 5.0)
Identifier: 19.2.1.2.2.2
Parent bin: Protein homeostasis > ubiquitin-proteasome system > N-degron pathways > Arg/N-degron pathway > Arg/N-recognin activities

Genes assigned to this bin (2):
- V3.Lp_chr6_0G12062
- V3.Lp_chr6_0G12064
